EMBL GEMs Chitinophaga rupis DSM 21039: Galactose metabolism
Organism: Chitinophaga rupis DSM 21039
4 reactions and 2 genes.
The model file names no subsystems; reactions are grouped by the subsystem or pathway that their identifiers have in BiGG, VMH, KEGG or MetaCyc, so a group may be only a fragment of its pathway.

1. 6-phospho-beta-galactosidase
   H2O + Lactose-6-phosphate → D-Glucose + D-Galactose 6-phosphate  (cytosol)
   Genes: WP_089914038.1

2. Galactose-6-phosphate isomerase
   D-Galactose 6-phosphate ⇌ D-Tagatose 6-phosphate  (cytosol)

3. Galactose 1 phosphate uridylyltransferase, EC 2.7.7.64
   Alpha-D-Galactose 1-phosphate + H+ + UTP ⇌ Diphosphate + UDPgalactose  (cytosol)

4. Raffinose galactohydrolase, EC 3.2.1.22
   H2O + Raffinose → D-Galactose + Sucrose  (cytosol)
   Genes: WP_089919085.1

Genes: WP_089914038.1, WP_089919085.1